Organism: Paracoccus hibiscisoli. Proteins placed by automatic annotation (unreviewed entries).

Sub-pathway: L-leucine from 3-methyl-2-oxobutanoate
Step 1 of 4: 2-isopropylmalate synthase (EC 2.3.3.13). Genes: leuA (FA740_08585, A0A4U0RA02)
  3-methyl-2-oxobutanoate + acetyl-CoA + H2O = (2S)-2-isopropylmalate + CoA + H(+) [RHEA:21524]
Step 2 of 4: 3-isopropylmalate dehydratase (EC 4.2.1.33). Genes: leuC (FA740_00600, A0A4U0QZ87), leuD (FA740_00610, A0A4U0QZ95)
  (2R,3S)-3-isopropylmalate = (2S)-2-isopropylmalate [RHEA:32287]
Step 3 of 4: 3-isopropylmalate dehydrogenase (EC 1.1.1.85). Genes: leuB (FA740_07080, A0A4U0QSR8)
  (2R,3S)-3-isopropylmalate + NAD(+) = 4-methyl-2-oxopentanoate + CO2 + NADH [RHEA:32271]
Step 4 of 4: branched-chain-amino-acid transaminase (EC 2.6.1.42). Genes: ilvE (FA740_12900, A0A4U0QQ55)
  L-isoleucine + 2-oxoglutarate = (S)-3-methyl-2-oxopentanoate + L-glutamate [RHEA:24801]
  L-leucine + 2-oxoglutarate = 4-methyl-2-oxopentanoate + L-glutamate [RHEA:18321]
  L-valine + 2-oxoglutarate = 3-methyl-2-oxobutanoate + L-glutamate [RHEA:24813]

Pathway: L-leucine biosynthesis (amino-acid biosynthesis) in Paracoccus hibiscisoli.
